Pathway: Nitrogen metabolism - Pseudomonas monteilii SB3078
KEGG pathway pmon00910
Organism: Pseudomonas monteilii SB3078 (Prokaryotes > Bacteria > other Gammaproteobacteria > Pseudomonas)
Genes are placed on KEGG's reference pathway by orthology. The organism may not use every step.
Class: Metabolism > Energy metabolism

## Reactions
Nitrite => Ammonia. Ammonia + 3 NAD+ + 2 H2O <=> Nitrite + 3 NADH + 3 H+ (R00787, EC 1.7.1.15). Catalysed by nitrite reductase (NADH) large subunit: X969_04690; nitrite reductase (NADH) small subunit: X969_04695.
Carbamoyl phosphate => Carbamate. ATP + Carbamate <=> ADP + Carbamoyl phosphate (R01395, EC 2.7.2.2). Catalysed by carbamate kinase: X969_03360.
Ammonia => L-Glutamine. ATP + L-Glutamate + Ammonia <=> ADP + Orthophosphate + L-Glutamine (R00253, EC 6.3.1.2). Catalysed by glutamine synthetase: X969_09295, X969_15165, glnA (X969_24155), X969_24870, X969_24880, X969_25440, X969_13250, X969_18995.
L-Glutamate <=> Ammonia. L-Glutamate + NAD+ + H2O <=> 2-Oxoglutarate + Ammonia + NADH + H+ (R00243, EC 1.4.1.2). Catalysed by glutamate dehydrogenase: X969_06270.
L-Glutamate <=> Ammonia. L-Glutamate + NADP+ + H2O <=> 2-Oxoglutarate + Ammonia + NADPH + H+ (R00248, EC 1.4.1.13, 1.4.1.4). Catalysed by glutamate dehydrogenase (NADP+): X969_01775; glutamate synthase (NADPH) large chain: gltB (X969_24290); glutamate synthase (NADPH) small chain: X969_24285.
L-Glutamine => L-Glutamate. 2 L-Glutamate + NADP+ <=> L-Glutamine + 2-Oxoglutarate + NADPH + H+ (R00114, EC 1.4.1.13). Catalysed by glutamate synthase (NADPH) large chain: gltB; glutamate synthase (NADPH) small chain: X969_24285.
CO2 => HCO3-. HCO3- + H+ <=> CO2 + H2O (R10092, EC 4.2.1.1). Catalysed by carbonic anhydrase: X969_26545.
2-Nitropropane => Nitrite. Ethylnitronate + Oxygen + Reduced FMN <=> Acetaldehyde + Nitrite + FMN + H2O (R00025, EC 1.13.12.16). Catalysed by nitronate monooxygenase: X969_00525, X969_15960.

## Other genes on the map
X969_06330: MFS transporter [K02575]
